# RNA polymerase - Solea solea (common sole)
KEGG pathway ssoe03020
Organism: Solea solea (common sole) (Eukaryotes > Animals > Fishes > other Teleostei)
Projected from a reference pathway through KEGG orthologs, so not all of it need apply to this organism.
Class: Genetic Information Processing > Transcription

Genes:
* polr1a (131472502): (RefSeq) DNA-directed RNA polymerase I subunit RPA1 [K02999; EC 2.7.7.6]
* polr1h (131447587): DNA-directed RNA polymerase I subunit RPA12 [K03000]
* polr1b (131473781): (RefSeq) DNA-directed RNA polymerase I subunit RPA2 [K03002; EC 2.7.7.6]
* polr1f (131447944): DNA-directed RNA polymerase I subunit RPA43 [K03004]
* polr1e (131467318): DNA-directed RNA polymerase I subunit RPA49 [K03005]
* polr2a (131455763): (RefSeq) DNA-directed RNA polymerase II subunit RPB1 [K03006; EC 2.7.7.6]
* polr2l (131459255): DNA-directed RNA polymerases I, II, and III subunit RPABC5 [K03007]
* polr2j (131460285): DNA-directed RNA polymerase II subunit RPB11 [K03008]
* polr2k (131447571): DNA-directed RNA polymerases I, II, and III subunit RPABC4 [K03009]
* polr2b (131472616): (RefSeq) DNA-directed RNA polymerase II subunit RPB2 [K03010; EC 2.7.7.6]
* polr2c (131469509): DNA-directed RNA polymerase II subunit RPB3 [K03011]
* polr2d (131462162): DNA-directed RNA polymerase II subunit RPB4 [K03012]
* polr2eb (131465810): DNA-directed RNA polymerases I, II, and III subunit RPABC1 [K03013]
* polr2f (131475388): DNA-directed RNA polymerases I, II, and III subunit RPABC2 [K03014]
* polr2g (131473073): DNA-directed RNA polymerase II subunit RPB7 [K03015]
* polr2h (131465539): DNA-directed RNA polymerases I, II, and III subunit RPABC3 [K03016]
* polr2i (131462185): DNA-directed RNA polymerase II subunit RPB9 [K03017]
* polr3a (131448448): (RefSeq) DNA-directed RNA polymerase III subunit RPC1 isoform X1 [K03018; EC 2.7.7.6]
* polr3k (131475603): DNA-directed RNA polymerase III subunit RPC11 [K03019]
* polr1d (131472564): DNA-directed RNA polymerases I and III subunit RPAC2 [K03020]
* polr3b (131470251): (RefSeq) DNA-directed RNA polymerase III subunit RPC2 [K03021; EC 2.7.7.6]
* polr3h (131475378): DNA-directed RNA polymerase III subunit RPC8 [K03022]
* polr3c (131471931): DNA-directed RNA polymerase III subunit RPC3 [K03023]
* polr3g (131464381): DNA-directed RNA polymerase III subunit RPC7 [K03024]
* polr3glb (131471715): DNA-directed RNA polymerase III subunit RPC7 [K03024]
* polr3f (131466425): DNA-directed RNA polymerase III subunit RPC6 [K03025]
* zgc:171971 (131448702): DNA-directed RNA polymerase III subunit RPC4 [K03026]
* polr3d (131464030): DNA-directed RNA polymerase III subunit RPC4 [K03026]
* polr1c (131473929): DNA-directed RNA polymerases I and III subunit RPAC1 [K03027]
* polr3e (131448814): DNA-directed RNA polymerase III subunit RPC5 [K14721]
* polr2m (131459559): DNA-directed RNA polymerase II subunit GRINL1A [K21987]
* crcp (131458195): DNA-directed RNA polymerase III subunit RPC9 [K25304]
* polr1g (131462967): DNA-directed RNA polymerase I subunit RPA34 [K25436]
